# Circadian rhythm - fly - Larimichthys crocea (large yellow croaker)
KEGG pathway lco04711
Organism: Larimichthys crocea (large yellow croaker) (Eukaryotes > Animals > Fishes > other Teleostei)
Projected from a reference pathway through KEGG orthologs, so not all of it need apply to this organism.
Class: Organismal Systems > Environmental adaptation

Interactions and regulation (reference wiring, genes placed by orthology)
Key: -> activation, -| inhibition, => induced expression, =| repressed expression, --- binding, -+- dissociation, ..> indirect effect, -/- lost interaction, ... state change.
csnk1e/104932708 [CSNK1E] ... csnk1e/104932708 [CSNK1E]
csnk1e/104932708 [CSNK1E] ... csnk1e/104932708 [CSNK1E]
csnk1e/104932708 [CSNK1E] -| the complex of bmal1b + clocka/clockb

Genes
clocka (104919094): circadian locomoter output cycles protein kaput isoform X1 [K02223; EC 2.3.1.48]
clockb (104939547): circadian locomoter output cycles protein kaput isoform X1 [K02223; EC 2.3.1.48]
bmal1b (104930110): aryl hydrocarbon receptor nuclear translocator-like protein 1 [K02296]
gsk3ba (104936875): glycogen synthase kinase-3 beta isoform X1 [K03083; EC 2.7.11.26]
csnk1e (104918897): casein kinase I-like [K08960; EC 2.7.11.1]
104932708: casein kinase I [K08960; EC 2.7.11.1]
104926881: ataxin-2 [K23625]
atxn2l (104935893): ataxin-2 [K23625]
lsm12b (104933946): protein LSM12 [K23643]
